One subsystem of AGORA2 Collinsella aerofaciens ERR1204034, a genome-scale metabolic model of Collinsella aerofaciens ERR1204034, version 2.01: 125 reactions and 105 genes.

reaction | equation | compartment | EC | gene rule | PMID
Demand for ATP, Cytosolic | ATP + H2O => ADP + H+ + phosphate | cytosol | - | - | -
DNA replication | => DNA replication | cytosol | - | ERR1204034.contigs.RAST.CDS.850 and ERR1204034.contigs.RAST.CDS.121 and unknown gene and ERR1204034.contigs.RAST.CDS.687 and ERR1204034.contigs.RAST.CDS.1796 and ERR1204034.contigs.RAST.CDS.1787 and ERR1204034.contigs.RAST.CDS.158 and ERR1204034.contigs.RAST.CDS.1073 and ERR1204034.contigs.RAST.CDS.1800 and unknown gene and ERR1204034.contigs.RAST.CDS.1151 and (ERR1204034.contigs.RAST.CDS.171 or ERR1204034.contigs.RAST.CDS.224) and unknown genes and ERR1204034.contigs.RAST.CDS.1797 and (ERR1204034.contigs.RAST.CDS.1235 or ERR1204034.contigs.RAST.CDS.154) and ERR1204034.contigs.RAST.CDS.849 and ERR1204034.contigs.RAST.CDS.1088 and ERR1204034.contigs.RAST.CDS.1152 and ERR1204034.contigs.RAST.CDS.907 and ERR1204034.contigs.RAST.CDS.1345 and ERR1204034.contigs.RAST.CDS.1801 and ERR1204034.contigs.RAST.CDS.1419 | -
Protein biosynthesis | => Protein biosynthesis | cytosol | - | ERR1204034.contigs.RAST.CDS.511 and ERR1204034.contigs.RAST.CDS.1368 and ERR1204034.contigs.RAST.CDS.1518 and ERR1204034.contigs.RAST.CDS.1633 and ERR1204034.contigs.RAST.CDS.1505 and ERR1204034.contigs.RAST.CDS.920 and ERR1204034.contigs.RAST.CDS.1627 and ERR1204034.contigs.RAST.CDS.1516 and ERR1204034.contigs.RAST.CDS.504 and ERR1204034.contigs.RAST.CDS.1655 and ERR1204034.contigs.RAST.CDS.1077 and ERR1204034.contigs.RAST.CDS.1803 and ERR1204034.contigs.RAST.CDS.1275 and ERR1204034.contigs.RAST.CDS.1304 and ERR1204034.contigs.RAST.CDS.1510 and ERR1204034.contigs.RAST.CDS.1606 and ERR1204034.contigs.RAST.CDS.1517 and ERR1204034.contigs.RAST.CDS.1785 and ERR1204034.contigs.RAST.CDS.1060 and ERR1204034.contigs.RAST.CDS.1542 and ERR1204034.contigs.RAST.CDS.1507 and ERR1204034.contigs.RAST.CDS.943 and ERR1204034.contigs.RAST.CDS.1360 and ERR1204034.contigs.RAST.CDS.932 and ERR1204034.contigs.RAST.CDS.1600 and unknown gene and ERR1204034.contigs.RAST.CDS.955 and ERR1204034.contigs.RAST.CDS.1509 and (ERR1204034.contigs.RAST.CDS.1224 or ERR1204034.contigs.RAST.CDS.1788) and ERR1204034.contigs.RAST.CDS.1096 and ERR1204034.contigs.RAST.CDS.1268 and ERR1204034.contigs.RAST.CDS.1049 and ERR1204034.contigs.RAST.CDS.123 and ERR1204034.contigs.RAST.CDS.1601 and ERR1204034.contigs.RAST.CDS.1242 and ERR1204034.contigs.RAST.CDS.1628 and ERR1204034.contigs.RAST.CDS.1625 and ERR1204034.contigs.RAST.CDS.1610 and ERR1204034.contigs.RAST.CDS.262 and ERR1204034.contigs.RAST.CDS.1519 and ERR1204034.contigs.RAST.CDS.1359 and ERR1204034.contigs.RAST.CDS.1643 and ERR1204034.contigs.RAST.CDS.1651 and ERR1204034.contigs.RAST.CDS.1660 and ERR1204034.contigs.RAST.CDS.1602 and ERR1204034.contigs.RAST.CDS.372 and ERR1204034.contigs.RAST.CDS.942 and ERR1204034.contigs.RAST.CDS.1508 and ERR1204034.contigs.RAST.CDS.948 and ERR1204034.contigs.RAST.CDS.1527 and ERR1204034.contigs.RAST.CDS.713 and ERR1204034.contigs.RAST.CDS.906 and ERR1204034.contigs.RAST.CDS.1604 and ERR1204034.contigs.RAST.CDS.1609 and ERR1204034.contigs.RAST.CDS.1599 and ERR1204034.contigs.RAST.CDS.1608 and ERR1204034.contigs.RAST.CDS.1296 and ERR1204034.contigs.RAST.CDS.956 and ERR1204034.contigs.RAST.CDS.1361 and ERR1204034.contigs.RAST.CDS.1786 and ERR1204034.contigs.RAST.CDS.1504 and ERR1204034.contigs.RAST.CDS.1605 and ERR1204034.contigs.RAST.CDS.1243 and ERR1204034.contigs.RAST.CDS.384 and ERR1204034.contigs.RAST.CDS.939 and ERR1204034.contigs.RAST.CDS.1369 and ERR1204034.contigs.RAST.CDS.1521 and ERR1204034.contigs.RAST.CDS.120 and ERR1204034.contigs.RAST.CDS.1607 and ERR1204034.contigs.RAST.CDS.1511 and ERR1204034.contigs.RAST.CDS.1506 and ERR1204034.contigs.RAST.CDS.1634 and ERR1204034.contigs.RAST.CDS.894 and ERR1204034.contigs.RAST.CDS.261 and ERR1204034.contigs.RAST.CDS.1674 and unknown gene and ERR1204034.contigs.RAST.CDS.1603 | -
RNA transcription | => RNA transcription | cytosol | - | unknown genes and ERR1204034.contigs.RAST.CDS.1629 and ERR1204034.contigs.RAST.CDS.1074 and ERR1204034.contigs.RAST.CDS.945 and ERR1204034.contigs.RAST.CDS.1029 and ERR1204034.contigs.RAST.CDS.1094 and unknown genes and ERR1204034.contigs.RAST.CDS.1630 and unknown gene and ERR1204034.contigs.RAST.CDS.1520 and ERR1204034.contigs.RAST.CDS.1087 | -
Boundary reactions, cytosol, leaves the system: 4-Hydroxy-benzyl alcohol; 5-deoxyribose; 5-Methylthio-D-ribose; teichuronic acid (GlcA + GalNac, 45 repeating unit).
Boundary reactions, cytosol, both ways: 4,5-dihydroxy-2,3-pentanedione; Produced biomass; Peptidoglycan polymer (n-1 subunits).
Boundary reactions, extracellular space, both ways: meso-2,6-Diaminoheptanedioate; 2-Dehydro-3-deoxy-D-gluconate; 4-Aminobenzoate; Acetate; Acetaldehyde; N-acetyl-D-glucosamine; N-acetylneuraminate; Adenine; Adenosylcobalamin; L-alanine; L-alanyl-L-aspartate; L-alanyl-L-glutamine; L-alanyl-L-glutamate; L-alanylglycine; L-alanyl-L-histidine; L-alanyl-L-leucine; L-alanyl-L-threonine; Amylopectin, 900 repeat units; L-arabinose; Arbutin; L-arginine; L-asparagine; L-aspartate; Biotin; calcium(2+); Cob(I)alamin; Cob(II)alamin; Cadmium; cellobiose; L-cysteinylglycine; Chloride; Carbon dioxide; Co2+; Cu2+; L-cysteine; Ethanol; Fe2+; Fe3+; Folate; Formate; D-Fructose; D-Galactose; galactitol; D-Glucosamine; D-glucose; L-glutamine; L-glutamate; Glycine; Glycyl-L-asparagine; Glycyl-L-aspartate; Glycerol; Gly-Cys; Glycyl-L-glutamine; Glycyl-L-glutamate; Glycylleucine; Glycyl-L-methionine; Glycylphenylalanine; Glycylproline; Glycyl-L-tyrosine; Guanine; proton; Hydrogen; Water; Hydrogen sulfide; Hg2+; Hypoxanthine; L-isoleucine; Chicory inulin; potassium; D-lactate; L-lactate; Lactose; L-leucine; L-lysine; Maltose; maltotriose; D-Mannose; L-methionine; L-methionyl-L-alanine; magnesium; Mn2+; D-Mannitol; Menaquinone 7; Sodium; Nicotinate; Ammonium; Nitrate; O2; Ornithine; Lead; Protoheme; hydrogenphosphate; (R)-Pantothenate; Diphosphate; L-proline; Pyridoxamine; Pyridoxine; Riboflavin; Salicin; D-glucitol; L-serine; sulfate; Spermidine; Succinate; Sucrose; Taurine; Thiamin; L-threonine; Trehalose; L-tryptophan; uracil; L-valine; Xanthine; Zinc.

Subsystem: Exchange/demand reaction